Organism: Spartinivicinus marinus. Proteins placed by automatic annotation (unreviewed entries).

Sub-pathway: XMP from IMP
Step 1 of 1: IMP dehydrogenase (EC 1.1.1.205). Genes: guaB (H0A36_04315, A0A853I5J6)
  IMP + NAD(+) + H2O = XMP + NADH + H(+) [RHEA:11708]

Pathway: XMP biosynthesis via de novo pathway (purine metabolism) in Spartinivicinus marinus.
